One subsystem of EMBL GEMs Nitrosomonas ureae Nm10, a genome-scale metabolic model of Nitrosomonas ureae Nm10: 4 reactions and 1 gene.
The model file names no subsystems; reactions are grouped by the subsystem or pathway that their identifiers have in BiGG, VMH, KEGG or MetaCyc, so a group may be only a fragment of its pathway.

1. Benzoylsuccinyl-CoA thiolase
   CoA + 4 H+ + O-Succinylbenzoyl-CoA <-> Succinyl-CoA + Benzoyl-CoA  (cytosol)

2. Succinyl:benzoate CoA transferase
   4 H+ + Succinyl-CoA + Benzoate <-> Succinate + Benzoyl-CoA  (cytosol)

3. Benzyl alcohol dehydrogenase, EC 1.1.1.90
   NAD+ + Benzyl alcohol <-> H+ + NADH + Benzaldehyde  (cytosol)
   Genes: WP_062558663.1

4. Benzaldehyde dehydrogenase, EC 1.2.1.29
   H2O + NAD+ + Benzaldehyde -> 2 H+ + NADH + Benzoate  (cytosol)

Subsystem: Aromatic Compound degradation